Pathway: O-Antigen repeat unit biosynthesis - Pseudarthrobacter oxydans
KEGG pathway pok00542
Organism: Pseudarthrobacter oxydans (Prokaryotes > Bacteria > Actinomycetota > Pseudarthrobacter)
Projected from a reference pathway through KEGG orthologs, so not all of it need apply to this organism.
Class: Metabolism > Glycan biosynthesis and metabolism

O-antigen is a repetitive glycan polymer synthesized as the most variable part in the lipopolysaccharide (LPS) biosynthesis (map00541). Structural diversity of O-antigen repeat units results from genetic diversity as summarized here for completely sequenced Escherichia coli genomes, many of which are for pathogenic strains.

## Genes
  SMD14_12665: MraY family glycosyltransferase [K02851; EC 2.7.8.33, 2.7.8.35]
